Pathway: Purine metabolism - Candidatus Protochlamydia naegleriophila
KEGG pathway pnl00230
Organism: Candidatus Protochlamydia naegleriophila (Prokaryotes > Bacteria > Chlamydiota > Protochlamydia)
Derived from the reference map by orthology, which does not show that the pathway is active here.
Class: Metabolism > Nucleotide metabolism

Deoxyribonucleotide biosynthesis, ADP/GDP/CDP/UDP => dATP/dGTP/dCTP/dUTP (module M00053, complete in this genome)
(1) ADP => dADP. dADP + Thioredoxin disulfide + H2O <=> Thioredoxin + ADP (R02017, EC 1.17.4.1). Catalysed by ribonucleoside-diphosphate reductase alpha chain: nrdA (PNK_2171); ribonucleoside-diphosphate reductase beta chain: nrdB (PNK_2170).
(2) dADP <=> dATP. ATP + dADP <=> ADP + dATP (R01137, EC 2.7.4.6). Catalysed by nucleoside-diphosphate kinase: ndk1 (PNK_0414), ndk3 (PNK_0416).
(3) New starting compound: GDP => dGDP. dGDP + Thioredoxin disulfide + H2O <=> GDP + Thioredoxin (R02019, EC 1.17.4.1). Catalysed by ribonucleoside-diphosphate reductase alpha chain: nrdA; ribonucleoside-diphosphate reductase beta chain: nrdB.
(4) dGDP <=> dGTP. ATP + dGDP <=> ADP + dGTP (R01857, EC 2.7.4.6). Catalysed by nucleoside-diphosphate kinase: ndk1, ndk3.
(5) New starting compound: CDP => dCDP. dCDP + Thioredoxin disulfide + H2O <=> Thioredoxin + CDP (R02024, EC 1.17.4.1). Catalysed by ribonucleoside-diphosphate reductase alpha chain: nrdA; ribonucleoside-diphosphate reductase beta chain: nrdB.
(6) dCDP => dCTP. ATP + dCDP <=> ADP + dCTP (R02326, EC 2.7.4.6). Catalysed by nucleoside-diphosphate kinase: ndk1, ndk3.
(7) New starting compound: UDP => dUDP. dUDP + Thioredoxin disulfide + H2O <=> Thioredoxin + UDP (R02018, EC 1.17.4.1). Catalysed by ribonucleoside-diphosphate reductase alpha chain: nrdA; ribonucleoside-diphosphate reductase beta chain: nrdB.
(8) dUDP => dUTP. ATP + dUDP <=> ADP + dUTP (R02331, EC 2.7.4.6). Catalysed by nucleoside-diphosphate kinase: ndk1, ndk3.

Adenine ribonucleotide degradation, AMP => Urate (module M00958, partly present)
(1) AMP => IMP. Reaction R00181. No gene is listed for this step.
(2) IMP => Inosine. IMP + H2O <=> Inosine + Orthophosphate (R01126, EC 3.1.3.5). Catalysed by 5'/3'-nucleotidase: surE (PNK_1342).
(3) From the substrate of step 1: AMP => Adenosine. AMP + H2O <=> Adenosine + Orthophosphate (R00183, EC 3.1.3.5). Catalysed by 5'/3'-nucleotidase: surE.
(4) Adenosine => Inosine. Adenosine + H2O <=> Inosine + Ammonia (R01560, EC 3.5.4.4). Catalysed by purine-nucleoside/S-methyl-5'-thioadenosine phosphorylase / adenosine deaminase: PNK_2240.
(5) Inosine <=> Hypoxanthine. Inosine + Orthophosphate <=> Hypoxanthine + alpha-D-Ribose 1-phosphate (R01863, EC 2.4.2.1). Catalysed by purine-nucleoside/S-methyl-5'-thioadenosine phosphorylase / adenosine deaminase: PNK_2240.
(6) Hypoxanthine => Xanthine. Reaction R01768 or R01769. No gene is listed for this step.
(7) Xanthine => Urate. Reaction R02103 or R02107. No gene is listed for this step.

Guanine ribonucleotide degradation, GMP => Urate (module M00959, partly present)
(1) GMP => Guanosine. GMP + H2O <=> Guanosine + Orthophosphate (R01227, EC 3.1.3.5). Catalysed by 5'/3'-nucleotidase: surE.
(2) Guanosine <=> Guanine. Guanosine + Orthophosphate <=> Guanine + alpha-D-Ribose 1-phosphate (R02147, EC 2.4.2.1). Catalysed by purine-nucleoside/S-methyl-5'-thioadenosine phosphorylase / adenosine deaminase: PNK_2240.
(3) Guanine => Xanthine. Guanine + H2O <=> Xanthine + Ammonia (R01676, EC 3.5.4.3). Catalysed by guanine deaminase: PNK_1299, PNK_2187.
(4) Xanthine => Urate. Reaction R02103 or R02107. No gene is listed for this step.

Adenine ribonucleotide biosynthesis, IMP => ADP,ATP (module M00049, partly present)
(1) IMP => N6-(1,2-Dicarboxyethyl)-AMP. Reaction R01135. No gene is listed for this step.
(2) N6-(1,2-Dicarboxyethyl)-AMP => AMP. Reaction R01083. No gene is listed for this step.
(3) AMP <=> ADP. ATP + AMP <=> 2 ADP (R00127, EC 2.7.4.3). Catalysed by adenylate kinase: adk1 (PNK_0850), adk3 (PNK_1550).
(4) ADP <=> ATP. ATP + NDP <=> ADP + Nucleoside triphosphate (R00331, EC 2.7.4.6). Catalysed by nucleoside-diphosphate kinase: ndk1, ndk3.

Guanine ribonucleotide biosynthesis, IMP => GDP,GTP (module M00050, partly present)
(1) IMP => Xanthosine 5'-phosphate. Reaction R01130. No gene is listed for this step.
(2) Xanthosine 5'-phosphate => GMP. Reaction R01230 or R01231. No gene is listed for this step.
(3) GMP <=> GDP. ATP + GMP <=> ADP + GDP (R00332, EC 2.7.4.8). Catalysed by guanylate kinase: gmk (PNK_1389).
(4) GDP <=> GTP. ATP + GDP <=> ADP + GTP (R00330, EC 2.7.4.6). Catalysed by nucleoside-diphosphate kinase: ndk1, ndk3.

Further reactions
  D-Ribose 5-phosphate => 5-Phospho-alpha-D-ribose 1-diphosphate. ATP + D-Ribose 5-phosphate <=> AMP + 5-Phospho-alpha-D-ribose 1-diphosphate (R01049, EC 2.7.6.1). Catalysed by ribose-phosphate pyrophosphokinase: PNK_0929, prs (PNK_1577), prsA (PNK_2120).
  AMP => Adenine. AMP + H2O <=> Adenine + D-Ribose 5-phosphate (R00182, EC 3.2.2.4). Catalysed by AMP nucleosidase: amn (PNK_2076).
  Adenine => Hypoxanthine. Adenine + H2O <=> Hypoxanthine + Ammonia (R01244, EC 3.5.4.2). Catalysed by adenine deaminase: ade (PNK_0644).
  dAMP <=> dADP. ATP + dAMP <=> ADP + dADP (R01547, EC 2.7.4.3). Catalysed by adenylate kinase: adk1, adk3.
  dAMP <=> Deoxyadenosine. dAMP + H2O <=> Deoxyadenosine + Orthophosphate (R02088, EC 3.1.3.5). Catalysed by 5'/3'-nucleotidase: surE.
  Adenosine <=> Adenine. Adenosine + Orthophosphate <=> Adenine + alpha-D-Ribose 1-phosphate (R01561, EC 2.4.2.1). Catalysed by purine-nucleoside/S-methyl-5'-thioadenosine phosphorylase / adenosine deaminase: PNK_2240.
  Xanthosine 5'-phosphate => Xanthosine. Xanthosine 5'-phosphate + H2O <=> Xanthosine + Orthophosphate (R02719, EC 3.1.3.5). Catalysed by 5'/3'-nucleotidase: surE.
  ATP => AMP. ATP + H2O <=> AMP + Diphosphate (R00087, EC 3.6.1.9). Catalysed by nucleoside triphosphate diphosphatase: PNK_1475.
  dGTP => dGMP. dGTP + H2O <=> dGMP + Diphosphate (R01855, EC 3.6.1.-). Catalysed by XTP/dITP diphosphohydrolase: PNK_0074.
  dGMP <=> Deoxyguanosine. dGMP + H2O <=> Deoxyguanosine + Orthophosphate (R01968, EC 3.1.3.5). Catalysed by 5'/3'-nucleotidase: surE.
  dGMP <=> dGDP. ATP + dGMP <=> ADP + dGDP (R02090, EC 2.7.4.8). Catalysed by guanylate kinase: gmk.
  dZMP => dZDP. dZMP + ATP <=> dZDP + ADP (R12852, EC 2.7.4.8). Catalysed by guanylate kinase: gmk.
  dZDP => dZTP. dZDP + ATP <=> dZTP + ADP (R12853, EC 2.7.4.6). Catalysed by nucleoside-diphosphate kinase: ndk1, ndk3.
  dGTP => Deoxyguanosine. dGTP + H2O <=> Deoxyguanosine + Triphosphate (R01856, EC 3.1.5.1). Catalysed by dGTPase: dgt (PNK_1901).
  GTP => GMP. GTP + H2O <=> GMP + Diphosphate (R00426, EC 3.6.1.9). Catalysed by nucleoside triphosphate diphosphatase: PNK_1475.
  Guanosine 3'-diphosphate 5'-triphosphate <=> Guanosine 3',5'-bis(diphosphate). Guanosine 3'-diphosphate 5'-triphosphate + H2O <=> Guanosine 3',5'-bis(diphosphate) + Orthophosphate (R03409, EC 3.6.1.11, 3.6.1.40). Catalysed by exopolyphosphatase: PNK_1780; exopolyphosphatase / guanosine-5'-triphosphate,3'-diphosphate pyrophosphatase: ppx (PNK_2138).
  Guanosine 3',5'-bis(diphosphate) <=> GDP. Guanosine 3',5'-bis(diphosphate) + H2O <=> GDP + Diphosphate (R00336, EC 3.1.7.2). Catalysed by guanosine-3',5'-bis(diphosphate) 3'-pyrophosphohydrolase: PNK_1159.
  IDP <=> ITP. ATP + IDP <=> ADP + ITP (R00722, EC 2.7.4.6). Catalysed by nucleoside-diphosphate kinase: ndk1, ndk3.
  ITP => IMP. ITP + H2O <=> IMP + Diphosphate (R00720, EC 3.6.1.66). Catalysed by XTP/dITP diphosphohydrolase: PNK_0074; nucleoside triphosphate diphosphatase: PNK_1475.
  ADP-ribose => D-Ribose 5-phosphate. ADP-ribose + H2O <=> AMP + D-Ribose 5-phosphate (R01054, EC 3.6.1.13, 3.6.1.-). Catalysed by ADP-ribose diphosphatase: PNK_1631.
  XTP => Xanthosine 5'-phosphate. XTP + H2O <=> Xanthosine 5'-phosphate + Diphosphate (R02720, EC 3.6.1.66). Catalysed by XTP/dITP diphosphohydrolase: PNK_0074.
  dIDP <=> dITP. ATP + dIDP <=> ADP + dITP (R03530, EC 2.7.4.6). Catalysed by nucleoside-diphosphate kinase: ndk1, ndk3.
  dITP => 2'-Deoxyinosine 5'-phosphate. dITP + H2O <=> 2'-Deoxyinosine 5'-phosphate + Diphosphate (R03531, EC 3.6.1.66). Catalysed by XTP/dITP diphosphohydrolase: PNK_0074.
  3'-AMP => Adenosine. 3'-AMP + H2O <=> Adenosine + Orthophosphate (R01562, EC 3.1.3.6). Catalysed by 5'/3'-nucleotidase: surE.
  Guanosine 3'-phosphate => Guanosine. Guanosine 3'-phosphate + H2O <=> Guanosine + Orthophosphate (R02148, EC 3.1.3.6). Catalysed by 5'/3'-nucleotidase: surE.

Compounds on the reference map, across all species
ATP; ADP; CO2; Ammonia; AMP; GDP; Glycine; DNA; GTP; RNA; Glyoxylate; 3'-Phosphoadenylyl sulfate; Adenosine 3',5'-bisphosphate; Sulfate; L-Glutamine; ITP; Urea; IDP; D-Ribose 5-phosphate; 5-Phospho-alpha-D-ribose 1-diphosphate; IMP; dATP; GMP; Adenine; Carbamoyl phosphate; dADP; Oxalate; Adenosine; Adenylyl sulfate; Guanine; Hypoxanthine; dGTP; HCO3-; Inosine; ADP-ribose; Deoxyguanosine; dAMP; dGDP; dGMP; Urate; Xanthine; Guanosine; Allantoate; Deoxyadenosine; 3',5'-Cyclic AMP; (S)-Ureidoglycolate; alpha-D-Ribose 1-phosphate; Xanthosine 5'-phosphate; XTP; Oxalureate; 3',5'-Cyclic GMP; Guanosine 3',5'-bis(diphosphate); P1,P4-Bis(5'-adenosyl)tetraphosphate; P1,P4-Bis(5'-guanosyl) tetraphosphate; dIDP; dITP; 3'-AMP; Oxamate; Xanthosine; (S)-Ureidoglycine; (R)(-)-Allantoin; (S)-Allantoin; 2',3'-Cyclic AMP; N-Formiminoglycine; 5-Phosphoribosylamine; Aminoimidazole ribotide; Adenosine tetraphosphate; Inosine 5'-tetraphosphate; N6-(1,2-Dicarboxyethyl)-AMP; 5'-Phosphoribosylglycinamide; 5-Amino-4-imidazolecarboxyamide; 5'-Phosphoribosyl-N-formylglycinamide; P1,P4-Bis(5'-xanthosyl) tetraphosphate; Guanosine 3'-diphosphate 5'-triphosphate; 2-(Formamido)-N1-(5'-phosphoribosyl)acetamidine; 1-(5'-Phosphoribosyl)-5-amino-4-imidazolecarboxamide; 1-(5'-Phosphoribosyl)-5-formamido-4-imidazolecarboxamide; 1-(5-Phospho-D-ribosyl)-5-amino-4-imidazolecarboxylate; 1-(5'-Phosphoribosyl)-5-amino-4-(N-succinocarboxamide)-imidazole; 5-Aminoimidazole; Deoxyinosine; Urate-3-ribonucleoside; 5-Ureido-4-imidazole carboxylate; 5-Amino-4-imidazole carboxylate; Acetyl adenylate; Guanosine 3'-phosphate; 2',3'-Cyclic GMP; Imidazolone; 2'-Deoxyinosine 5'-phosphate; P1,P3-Bis(5'-adenosyl) triphosphate; 5'-Benzoylphosphoadenosine; 5'-Butyrylphosphoinosine; 5-Hydroxyisourate; 5-Hydroxy-2-oxo-4-ureido-2,5-dihydro-1H-imidazole-5-carboxylate; 5-Carboxyamino-1-(5-phospho-D-ribosyl)imidazole; N6-Succino-2-amino-2'-deoxyadenylate; dZMP; dZDP; dZTP; 8-Hydroxyadenine; 2,8-Dihydroxyadenine

Modules complete in this genome
  Deoxyribonucleotide biosynthesis, ADP/GDP/CDP/UDP => dATP/dGTP/dCTP/dUTP (M00053)
  PRPP biosynthesis, ribose-5P => PRPP (M00005)

Related pathways
  Pentose phosphate pathway; Arginine biosynthesis; Alanine, aspartate and glutamate metabolism; Glycine, serine and threonine metabolism; Glyoxylate and dicarboxylate metabolism; Thiamine metabolism; Riboflavin metabolism; Folate biosynthesis
